One subsystem of KBase model GCF_000153405.2, a genome-scale metabolic model of Psychromonas sp. CNPT3: 10 reactions.
The model file names no subsystems; reactions are grouped by the subsystem or pathway that their identifiers have in BiGG, VMH, KEGG or MetaCyc, so a group may be only a fragment of its pathway.

- ATP + heptosyl-heptosyl-kdo2-lipidA -> ADP + 4 H+ + phospho-heptosyl-heptosyl-kdo2-lipidA in the cytosol. LPS heptose kinase I (LPS core synthesis), no gene assigned.
- ADP-L-glycero-D-manno-heptose + phospho-heptosyl-heptosyl-kdo2-lipidA -> ADP + heptosyl-phospho-heptosyl-heptosyl-kdo2-lipidA in the cytosol. heptosyltransferase III (LPS core synthesis), no gene assigned.
- ATP + heptosyl-phospho-heptosyl-heptosyl-kdo2-lipidA -> ADP + H+ + phospho-heptosyl-phospho-heptosyl-heptosyl-kdo2-lipidA in the cytosol. LPS heptose kinase II (LPS core synthesis), no gene assigned.
- CMP-KDO + phospho-heptosyl-phospho-heptosyl-heptosyl-kdo2-lipidA -> CMP + H+ + kdo-phospho-heptosyl-phospho-heptosyl-heptosyl-kdo2-lipidA in the cytosol. 3-deoxy-D-manno-octulosonic acid transferase III (LPS core biosynthesis), no gene assigned.
- 4 H+ + dTDP-rhamnose + kdo-phospho-heptosyl-phospho-heptosyl-heptosyl-kdo2-lipidA -> dTDP + inner core oligosaccharide lipid A in the cytosol. rhamnosyltransferase I (LPS core biosynthesis), no gene assigned.
- UDP-glucose + inner core oligosaccharide lipid A -> UDP + 4 H+ + glucosyl-inner core oligosaccharide lipid A in the cytosol. glucosyltransferase I (LPS core synthesis), no gene assigned.
- UDP-glucose + glucosyl-inner core oligosaccharide lipid A -> UDP + galactosyl-glucosyl-inner core oligosaccharide lipid A in the cytosol. galactosyltransferase I (LPS core synthesis), no gene assigned.
- UDP-glucose + galactosyl-glucosyl-inner core oligosaccharide lipid A -> UDP + glucosyl-galactosyl-glucosyl-inner core oligosaccharide lipid A in the cytosol. glucosyltransferase II (LPS core synthesis), no gene assigned.
- UDP-glucose + glucosyl-galactosyl-glucosyl-inner core oligosaccharide lipid A -> UDP + glucosyl-glucosyl-galactosyl-glucosyl-inner core oligosaccharide lipid A in the cytosol. glucosyltransferase III (LPS core synthesis), no gene assigned.
- ADP-L-glycero-D-manno-heptose + glucosyl-glucosyl-galactosyl-glucosyl-inner core oligosaccharide lipid A -> ADP + core oligosaccharide lipid A in the cytosol. heptosyltransferase IV (LPS core synthesis), no gene assigned.

Subsystem: Lipopolysaccharide Biosynthesis / Recycling